Organism: Commensalibacter melissae AMU001, genome GCF_003691365.1 (Alphaproteobacteria); 11 of 18 orthologous groups of one pathway present.

- GlpA, Glycerol-3-phosphate dehydrogenase (COG0578; EC 1.1.5.3): D9V35_RS08780 (WP_122124166.1, 502 aa)
  a quinone + sn-glycerol 3-phosphate = dihydroxyacetone phosphate + a quinol
- GpsA, Glycerol-3-phosphate dehydrogenase (COG0240; EC 1.1.1.94): D9V35_RS05895 (WP_122123752.1, 320 aa)
  (1) sn-glycerol 3-phosphate + NAD(+) = dihydroxyacetone phosphate + NADH + H(+). (2) sn-glycerol 3-phosphate + NADP(+) = dihydroxyacetone phosphate + NADPH + H(+)
- DAK1, Dihydroxyacetone kinase (COG2376; EC 2.7.1.29;EC 2.7.1.121): D9V35_RS00285 (WP_122124222.1, 332 aa), D9V35_RS00290 (WP_122122837.1, 214 aa), D9V35_RS02995 (WP_122123311.1, 553 aa)
  dihydroxyacetone + ATP = dihydroxyacetone phosphate + ADP + H(+); dihydroxyacetone + phosphoenolpyruvate = dihydroxyacetone phosphate + pyruvate
- GldA, Glycerol dehydrogenase (COG0371; EC 1.1.1.6): D9V35_RS02905 (WP_122123300.1, 372 aa)
  glycerol + NAD(+) = dihydroxyacetone + NADH + H(+)
- Dxr, 1-deoxy-D-xylulose 5-phosphate reductoisomerase (COG0743; EC 1.1.1.267): D9V35_RS05580 (WP_122123711.1, 385 aa)
  2-C-methyl-D-erythritol 4-phosphate + NADP(+) = 1-deoxy-D-xylulose 5-phosphate + NADPH + H(+)
- IspA, Geranylgeranyl pyrophosphate synthase (COG0142; EC 2.5.1.10): D9V35_RS06440 (WP_122123828.1, 302 aa), D9V35_RS07185 (WP_230880516.1, 346 aa)
  isopentenyl diphosphate + (2E)-geranyl diphosphate = (2E,6E)-farnesyl diphosphate + diphosphate
- IspD, 2-C-methyl-D-erythritol 4-phosphate cytidylyltransferase (COG1211; EC 2.7.7.60): D9V35_RS04670 (WP_122123573.1, 393 aa), D9V35_RS07710 (WP_122124013.1, 241 aa)
  2-C-methyl-D-erythritol 4-phosphate + CTP + H(+) = 4-CDP-2-C-methyl-D-erythritol + diphosphate
- IspE, 4-diphosphocytidyl-2-C-methyl-D-erythritol 2-phosphate synthase (COG1947; EC 2.7.1.148): D9V35_RS07795 (WP_240993361.1, 296 aa)
  4-CDP-2-C-methyl-D-erythritol + ATP = 4-CDP-2-C-methyl-D-erythritol 2-phosphate + ADP + H(+)
- IspF, 2-C-methyl-D-erythritol 2,4-cyclodiphosphate synthase (COG0245; EC 4.6.1.12): D9V35_RS04670 (WP_122123573.1, 393 aa)
  4-CDP-2-C-methyl-D-erythritol 2-phosphate = 2-C-methyl-D-erythritol 2,4-cyclic diphosphate + CMP
- IspG, 4-hydroxy-3-methylbut-2-enyl diphosphate synthase IspG/GcpE (COG0821; EC 1.17.7.1;EC 1.17.7.3): D9V35_RS00785 (WP_110439535.1, 374 aa)
  (2E)-4-hydroxy-3-methylbut-2-enyl diphosphate + 2 oxidized [2Fe-2S]-[ferredoxin] + H2O = 2-C-methyl-D-erythritol 2,4-cyclic diphosphate + 2 reduced [2Fe-2S]-[ferredoxin] + H(+); (2E)-4-hydroxy-3-methylbut-2-enyl diphosphate + oxidized [flavodoxin] + H2O + 2 H(+) = 2-C-methyl-D-erythritol 2,4-cyclic diphosphate + reduced [flavodoxin]
- IspH, 4-Hydroxy-3-methylbut-2-enyl diphosphate reductase IspH (COG0761; EC 1.17.7.4): D9V35_RS07140 (WP_110438429.1, 327 aa)
  (1) isopentenyl diphosphate + 2 oxidized [2Fe-2S]-[ferredoxin] + H2O = (2E)-4-hydroxy-3-methylbut-2-enyl diphosphate + 2 reduced [2Fe-2S]-[ferredoxin] + 2 H(+). (2) dimethylallyl diphosphate + 2 oxidized [2Fe-2S]-[ferredoxin] + H2O = (2E)-4-hydroxy-3-methylbut-2-enyl diphosphate + 2 reduced [2Fe-2S]-[ferredoxin] + 2 H(+)
Not found in this genome: PksG (COG3425), HMG1 (COG1257), ERG12 (COG1577), ERG8 (COG3890), MVD1 (COG3407), Idi (COG1443), LldD (COG1304)

Pathway or system: Isoprenoid biosynthesis.
